# RNA processing > organelle machinery > RNA modification > rRNA methylation

Organism: Vanilla planifolia
Source: MapMan bin assignment (PLAZA 5.0)

RNA processing > organelle machinery > RNA modification > rRNA methylation > rRNA methyltransferase (CMAL) (2):
HPP92_018581, HPP92_018578

Identifier: 16.11.3.2
Parent bin: RNA processing > organelle machinery > RNA modification
Child terms with annotated genes: RNA processing > organelle machinery > RNA modification > rRNA methylation > rRNA methyltransferase (CMAL) (2)
